Target: Eme2
Organism: Mus musculus (translated from human by orthology)
Evidence: text mining, prediction, high-throughput screens or automatic expansion of pathway diagrams; not curated as such by hand
Identifier: Q56A04
Protein name: Structure-specific endonuclease subunit EME2

Text-mined or predicted regulation:
1. Transcription factors without a cited paper, each regulates transcription of Eme2: Ctcf, Hnf4a, Tfap2c [PAZAR, DoRothEA confidence D]; Esr2 [HOCOMOCO, JASPAR, ReMap, DoRothEA confidence C]; Gabpa [ENCODE-proximal]